# Protein homeostasis > autophagy > nucleation complexes > auxiliary ATG6-stability component TRAF1

Organism: Triticum aestivum
Source: MapMan bin assignment (PLAZA 5.0)

Genes assigned to this bin (9):
LOC123061911, LOC123102329, LOC123062217, LOC123119517, LOC123079349, LOC123070953, LOC123182557, LOC123110538, LOC123139258

Identifier: 19.3.2.3
Parent bin: Protein homeostasis > autophagy > nucleation complexes
